# Pantothenate and CoA biosynthesis - Arenibacter antarcticus
KEGG pathway aanr00770
Organism: Arenibacter antarcticus (Prokaryotes > Bacteria > Bacteroidota > Arenibacter)
Projected from a reference pathway through KEGG orthologs, so not all of it need apply to this organism.
Only part of this genome's gene assignments is listed here.
Class: Metabolism > Metabolism of cofactors and vitamins

[Coenzyme A biosynthesis, pantothenate => CoA (module M00120, complete in this genome)]
Step 1: Pantothenate => D-4'-Phosphopantothenate. ATP + Pantothenate <=> ADP + D-4'-Phosphopantothenate (R03018, EC 2.7.1.33). Catalysed by type III pantothenate kinase: coaX (KCTC52924_01778).
Step 2: D-4'-Phosphopantothenate => (R)-4'-Phosphopantothenoyl-L-cysteine. Reaction R04230 or R04231.
Step 3: (R)-4'-Phosphopantothenoyl-L-cysteine => Pantetheine 4'-phosphate. Reaction R03269.
Step 4: Pantetheine 4'-phosphate <=> Dephospho-CoA. ATP + Pantetheine 4'-phosphate <=> Diphosphate + Dephospho-CoA (R03035, EC 2.7.7.3). Catalysed by pantetheine-phosphate adenylyltransferase: coaD (KCTC52924_02269).
Step 5: Dephospho-CoA => CoA. ATP + Dephospho-CoA <=> ADP + CoA (R00130, EC 2.7.1.24). Catalysed by dephospho-CoA kinase: coaE (KCTC52924_03942).

[Pantothenate biosynthesis, valine/L-aspartate => pantothenate (module M00119, partly present)]
Step 1: L-Valine <=> 3-Methyl-2-oxobutanoic acid. L-Valine + 2-Oxoglutarate <=> 3-Methyl-2-oxobutanoic acid + L-Glutamate (R01214, EC 2.6.1.42). Catalysed by branched-chain amino acid aminotransferase: ilvK (KCTC52924_02406), pabC (KCTC52924_03502).
Step 2: 3-Methyl-2-oxobutanoic acid => 2-Dehydropantoate. 5,10-Methylenetetrahydrofolate + 3-Methyl-2-oxobutanoic acid + H2O <=> Tetrahydrofolate + 2-Dehydropantoate (R01226, EC 2.1.2.11). Catalysed by 3-methyl-2-oxobutanoate hydroxymethyltransferase: panB (KCTC52924_03899).
Step 3: 2-Dehydropantoate <=> (R)-Pantoate. Reaction R02472.
Step 4: New starting compound: L-Aspartate => beta-Alanine. L-Aspartate <=> beta-Alanine + CO2 (R00489, EC 4.1.1.11). Catalysed by aspartate 1-decarboxylase: panD (KCTC52924_01592).
Step 5: (R)-Pantoate + beta-Alanine => Pantothenate. ATP + (R)-Pantoate + beta-Alanine <=> AMP + Diphosphate + Pantothenate (R02473, EC 6.3.2.1). Catalysed by pantoate--beta-alanine ligase: panC (KCTC52924_01593).

[Further reactions]
- 3-Aminopropanal => beta-Alanine. 3-Aminopropanal + NAD+ + H2O <=> beta-Alanine + NADH + H+ (R00904, EC 1.2.1.3). Catalysed by aldehyde dehydrogenase (NAD+): aldH1 (KCTC52924_02516).
- Acyl-carrier protein => Pantetheine 4'-phosphate + Apo-[acyl-carrier protein]. Acyl-carrier protein + H2O <=> Pantetheine 4'-phosphate + Apo-[acyl-carrier protein] (R01623, EC 3.1.4.14). Catalysed by acyl carrier protein phosphodiesterase: acpH (KCTC52924_03734).
- Pyruvate => (S)-2-Acetolactate. (S)-2-Acetolactate + CO2 <=> 2 Pyruvate (R00226, EC 2.2.1.6). Catalysed by acetolactate synthase I/II/III large subunit: ilvB_1 (KCTC52924_00566), ilvB_2 (KCTC52924_03788); acetolactate synthase I/III small subunit: ilvH_1 (KCTC52924_00565), ilvH_2 (KCTC52924_03786).
- (S)-2-Acetolactate => (R)-2,3-Dihydroxy-3-methylbutanoate. (R)-2,3-Dihydroxy-3-methylbutanoate + NADP+ <=> (S)-2-Acetolactate + NADPH + H+ (R04439, EC 1.1.1.86). Catalysed by ketol-acid reductoisomerase: ilvC (KCTC52924_03785).
- (R)-2,3-Dihydroxy-3-methylbutanoate => 3-Methyl-2-oxobutanoic acid. (R)-2,3-Dihydroxy-3-methylbutanoate <=> 3-Methyl-2-oxobutanoic acid + H2O (R04441, EC 4.2.1.9). Catalysed by dihydroxy-acid dehydratase: ilvD (KCTC52924_03789).
- Pantetheine => Pantetheine 4'-phosphate. ATP + Pantetheine <=> ADP + Pantetheine 4'-phosphate (R02971, EC 2.7.1.33). Catalysed by type III pantothenate kinase: coaX.
- N-((R)-Pantothenoyl)-L-cysteine => (R)-4'-Phosphopantothenoyl-L-cysteine. ATP + N-((R)-Pantothenoyl)-L-cysteine <=> ADP + (R)-4'-Phosphopantothenoyl-L-cysteine (R04391, EC 2.7.1.33). Catalysed by type III pantothenate kinase: coaX.

[Modules complete in this genome]
- Valine/isoleucine biosynthesis, pyruvate => valine / 2-oxobutanoate => isoleucine (M00019)
- Coenzyme A biosynthesis, pantothenate => CoA (M00120)
